Organism: Oryza punctata
Source: PlantRegMap
Method: promoter scan with the factor's binding motif, no further support

Genes with the motif in their promoter (1062):
EPlOPUG00000000001, EPlOPUG00000000020, EPlOPUG00000000030, EPlOPUG00000000052, EPlOPUG00000000072, EPlOPUG00000000127, EPlOPUG00000000142, EPlOPUG00000000145, EPlOPUG00000000220, EPlOPUG00000000232, EPlOPUG00000000257, EPlOPUG00000000301, EPlOPUG00000000302, EPlOPUG00000000306, EPlOPUG00000000503, EPlOPUG00000000555, EPlOPUG00000000566, EPlOPUG00000000629, EPlOPUG00000000648, EPlOPUG00000000657, EPlOPUG00000000739, EPlOPUG00000000783, EPlOPUG00000000818, EPlOPUG00000000911, EPlOPUG00000000934,
EPlOPUG00000000965, EPlOPUG00000000979, EPlOPUG00000000981, EPlOPUG00000000983, EPlOPUG00000001012, EPlOPUG00000001013, EPlOPUG00000001031, EPlOPUG00000001051, EPlOPUG00000001070, EPlOPUG00000001108, EPlOPUG00000001135, EPlOPUG00000001143, EPlOPUG00000001150, EPlOPUG00000001198, EPlOPUG00000001211, EPlOPUG00000001230, EPlOPUG00000001283, EPlOPUG00000001366, EPlOPUG00000001385, EPlOPUG00000001487, EPlOPUG00000001501, EPlOPUG00000001503, EPlOPUG00000001505, EPlOPUG00000001541, EPlOPUG00000001551,
EPlOPUG00000001567, EPlOPUG00000001613, EPlOPUG00000001651, EPlOPUG00000001684, EPlOPUG00000001692, EPlOPUG00000001701, EPlOPUG00000001705, EPlOPUG00000001708, EPlOPUG00000001710, EPlOPUG00000001743, EPlOPUG00000001756, EPlOPUG00000001844, EPlOPUG00000001851, EPlOPUG00000002052, EPlOPUG00000002054, EPlOPUG00000002202, EPlOPUG00000002224, EPlOPUG00000002240, EPlOPUG00000002241, EPlOPUG00000002372, EPlOPUG00000002406, EPlOPUG00000002407, EPlOPUG00000002412, EPlOPUG00000002413, EPlOPUG00000002425,
EPlOPUG00000002435, EPlOPUG00000002436, EPlOPUG00000002512, EPlOPUG00000002546, EPlOPUG00000002590, EPlOPUG00000002610, EPlOPUG00000002641, EPlOPUG00000002656, EPlOPUG00000002662, EPlOPUG00000002690, EPlOPUG00000002702, EPlOPUG00000002729, EPlOPUG00000002763, EPlOPUG00000002814, EPlOPUG00000002882, EPlOPUG00000003073, EPlOPUG00000003075, EPlOPUG00000003112, EPlOPUG00000003176, EPlOPUG00000003186, EPlOPUG00000003200, EPlOPUG00000003202, EPlOPUG00000003225, EPlOPUG00000003249, EPlOPUG00000003312,
EPlOPUG00000003355, EPlOPUG00000003356, EPlOPUG00000003414, EPlOPUG00000003569, EPlOPUG00000003572, EPlOPUG00000003590, EPlOPUG00000003601, EPlOPUG00000003654, EPlOPUG00000003655, EPlOPUG00000003666, EPlOPUG00000003707, EPlOPUG00000003728, EPlOPUG00000003808, EPlOPUG00000003854, EPlOPUG00000003857, EPlOPUG00000003881, EPlOPUG00000003891, EPlOPUG00000003939, EPlOPUG00000003970, EPlOPUG00000004027, EPlOPUG00000004056, EPlOPUG00000004060, EPlOPUG00000004061, EPlOPUG00000004066, EPlOPUG00000004154,
EPlOPUG00000004155, EPlOPUG00000004202, EPlOPUG00000004205, EPlOPUG00000004302, EPlOPUG00000004303, EPlOPUG00000004304, EPlOPUG00000004338, EPlOPUG00000004384, EPlOPUG00000004474, EPlOPUG00000004547, EPlOPUG00000004569, EPlOPUG00000004571, EPlOPUG00000004598, EPlOPUG00000004599, EPlOPUG00000004600, EPlOPUG00000004618, EPlOPUG00000004619, EPlOPUG00000004620, EPlOPUG00000004621, EPlOPUG00000004622, EPlOPUG00000004623, EPlOPUG00000004642, EPlOPUG00000004643, EPlOPUG00000004647, EPlOPUG00000004648,
EPlOPUG00000004649, EPlOPUG00000004651, EPlOPUG00000004653, EPlOPUG00000004654, EPlOPUG00000004656, EPlOPUG00000004657, EPlOPUG00000004667, EPlOPUG00000004701, EPlOPUG00000004705, EPlOPUG00000004708, EPlOPUG00000004730, EPlOPUG00000004731, EPlOPUG00000004742, EPlOPUG00000004745, EPlOPUG00000004747, EPlOPUG00000004802, EPlOPUG00000004803, EPlOPUG00000004807, EPlOPUG00000004811, EPlOPUG00000004830, EPlOPUG00000004891, EPlOPUG00000005012, EPlOPUG00000005058, EPlOPUG00000005163, GCP1,
OPUNC01G00080, OPUNC01G00110, OPUNC01G00220, OPUNC01G02060, OPUNC01G02170, OPUNC01G02220, OPUNC01G02250, OPUNC01G02430, OPUNC01G02790, OPUNC01G02990, OPUNC01G03360, OPUNC01G04380, OPUNC01G04540, OPUNC01G04580, OPUNC01G04700, OPUNC01G04750, OPUNC01G04890, OPUNC01G05160, OPUNC01G05970, OPUNC01G06100, OPUNC01G06470, OPUNC01G06480, OPUNC01G06910, OPUNC01G07260, OPUNC01G07370,
OPUNC01G07750, OPUNC01G07760, OPUNC01G07830, OPUNC01G08240, OPUNC01G09300, OPUNC01G10370, OPUNC01G10470, OPUNC01G10900, OPUNC01G11020, OPUNC01G11080, OPUNC01G11330, OPUNC01G11540, OPUNC01G11840, OPUNC01G12310, OPUNC01G12570, OPUNC01G13090, OPUNC01G13690, OPUNC01G13940, OPUNC01G13960, OPUNC01G14000, OPUNC01G14360, OPUNC01G14410, OPUNC01G14820, OPUNC01G14860, OPUNC01G15000,
OPUNC01G15120, OPUNC01G15810, OPUNC01G16080, OPUNC01G17230, OPUNC01G17240, OPUNC01G17640, OPUNC01G18910, OPUNC01G18920, OPUNC01G18950, OPUNC01G21310, OPUNC01G22370, OPUNC01G24420, OPUNC01G24560, OPUNC01G24810, OPUNC01G25040, OPUNC01G25110, OPUNC01G25330, OPUNC01G25700, OPUNC01G26120, OPUNC01G27730, OPUNC01G27840, OPUNC01G28890, OPUNC01G28900, OPUNC01G29000, OPUNC01G29250,
OPUNC01G29280, OPUNC01G29730, OPUNC01G30960, OPUNC01G31290, OPUNC01G32530, OPUNC01G33000, OPUNC01G33720, OPUNC01G34610, OPUNC01G36040, OPUNC01G36720, OPUNC01G37550, OPUNC01G37560, OPUNC01G37740, OPUNC01G38470, OPUNC01G39250, OPUNC01G39350, OPUNC01G39740, OPUNC01G39960, OPUNC01G40020, OPUNC01G40310, OPUNC01G41380, OPUNC01G41630, OPUNC01G42150, OPUNC01G42390, OPUNC01G43160,
OPUNC01G43210, OPUNC01G43220, OPUNC01G43260, OPUNC01G43410, OPUNC01G43720, OPUNC01G43940, OPUNC01G44230, OPUNC01G44780, OPUNC01G44860, OPUNC02G00120, OPUNC02G00450, OPUNC02G00900, OPUNC02G01130, OPUNC02G01930, OPUNC02G01940, OPUNC02G01950, OPUNC02G03210, OPUNC02G03650, OPUNC02G03660, OPUNC02G04260, OPUNC02G04540, OPUNC02G05580, OPUNC02G05790, OPUNC02G05800, OPUNC02G05890,
OPUNC02G06540, OPUNC02G06690, OPUNC02G06940, OPUNC02G07170, OPUNC02G07380, OPUNC02G07530, OPUNC02G07840, OPUNC02G08370, OPUNC02G08770, OPUNC02G08780, OPUNC02G09000, OPUNC02G10880, OPUNC02G11060, OPUNC02G11640, OPUNC02G12480, OPUNC02G13440, OPUNC02G13520, OPUNC02G14110, OPUNC02G14300, OPUNC02G14620, OPUNC02G14670, OPUNC02G15560, OPUNC02G15680, OPUNC02G15890, OPUNC02G16760,
OPUNC02G17250, OPUNC02G18090, OPUNC02G18660, OPUNC02G18670, OPUNC02G18880, OPUNC02G18890, OPUNC02G19370, OPUNC02G19790, OPUNC02G20030, OPUNC02G20430, OPUNC02G20820, OPUNC02G21280, OPUNC02G22120, OPUNC02G22180, OPUNC02G22880, OPUNC02G22980, OPUNC02G23000, OPUNC02G23010, OPUNC02G23650, OPUNC02G23890, OPUNC02G24270, OPUNC02G24500, OPUNC02G25200, OPUNC02G26180, OPUNC02G26290,
OPUNC02G26570, OPUNC02G26770, OPUNC02G27020, OPUNC02G27410, OPUNC02G27740, OPUNC02G28240, OPUNC02G28980, OPUNC02G29380, OPUNC02G29710, OPUNC02G29780, OPUNC02G30090, OPUNC02G30310, OPUNC02G32110, OPUNC02G32350, OPUNC02G32670, OPUNC02G32730, OPUNC02G33730, OPUNC02G33990, OPUNC02G34380, OPUNC02G34640, OPUNC02G35270, OPUNC02G35380, OPUNC02G35390, OPUNC02G35700, OPUNC03G00550,
OPUNC03G00630, OPUNC03G00670, OPUNC03G01220, OPUNC03G01340, OPUNC03G01630, OPUNC03G02420, OPUNC03G02700, OPUNC03G02770, OPUNC03G02950, OPUNC03G03230, OPUNC03G04650, OPUNC03G04700, OPUNC03G05210, OPUNC03G05260, OPUNC03G06110, OPUNC03G06700, OPUNC03G07720, OPUNC03G07740, OPUNC03G08040, OPUNC03G08230, OPUNC03G09100, OPUNC03G09520, OPUNC03G09810, OPUNC03G10220, OPUNC03G11720,
OPUNC03G12040, OPUNC03G12130, OPUNC03G12160, OPUNC03G12520, OPUNC03G12760, OPUNC03G13030, OPUNC03G13430, OPUNC03G13470, OPUNC03G13490, OPUNC03G13930, OPUNC03G14020, OPUNC03G14990, OPUNC03G15230, OPUNC03G15400, OPUNC03G15730, OPUNC03G15740, OPUNC03G15760, OPUNC03G15770, OPUNC03G15860, OPUNC03G15990, OPUNC03G17050, OPUNC03G17360, OPUNC03G17980, OPUNC03G18200, OPUNC03G18320,
OPUNC03G19050, OPUNC03G20310, OPUNC03G20390, OPUNC03G20540, OPUNC03G20740, OPUNC03G20870, OPUNC03G21720, OPUNC03G21960, OPUNC03G22040, OPUNC03G22650, OPUNC03G23330, OPUNC03G23510, OPUNC03G23590, OPUNC03G23910, OPUNC03G24010, OPUNC03G24280, OPUNC03G24470, OPUNC03G24550, OPUNC03G24720, OPUNC03G25190, OPUNC03G25220, OPUNC03G25240, OPUNC03G25970, OPUNC03G25980, OPUNC03G26060,
OPUNC03G26950, OPUNC03G27290, OPUNC03G27410, OPUNC03G27510, OPUNC03G29660, OPUNC03G29780, OPUNC03G31000, OPUNC03G31360, OPUNC03G32540, OPUNC03G32890, OPUNC03G32900, OPUNC03G32950, OPUNC03G33020, OPUNC03G33870, OPUNC03G34000, OPUNC03G34290, OPUNC03G34750, OPUNC03G35160, OPUNC03G35430, OPUNC03G35560, OPUNC03G36260, OPUNC03G36500, OPUNC03G36630, OPUNC03G36880, OPUNC03G37250,
OPUNC03G37370, OPUNC03G37480, OPUNC03G37610, OPUNC03G38260, OPUNC03G38330, OPUNC03G38410, OPUNC03G38420, OPUNC04G00120, OPUNC04G01030, OPUNC04G01110, OPUNC04G01220, OPUNC04G01280, OPUNC04G01370, OPUNC04G02260, OPUNC04G02600, OPUNC04G02650, OPUNC04G02970, OPUNC04G03230, OPUNC04G03360, OPUNC04G04020, OPUNC04G04040, OPUNC04G04300, OPUNC04G04470, OPUNC04G05240, OPUNC04G05460,
OPUNC04G05590, OPUNC04G05780, OPUNC04G06310, OPUNC04G06620, OPUNC04G06890, OPUNC04G06970, OPUNC04G07060, OPUNC04G07080, OPUNC04G07500, OPUNC04G07640, OPUNC04G07700, OPUNC04G07800, OPUNC04G07810, OPUNC04G08080, OPUNC04G08100, OPUNC04G08420, OPUNC04G08690, OPUNC04G09010, OPUNC04G11110, OPUNC04G11410, OPUNC04G11470, OPUNC04G11620, OPUNC04G12240, OPUNC04G12480, OPUNC04G13370,
OPUNC04G13500, OPUNC04G13510, OPUNC04G13900, OPUNC04G14340, OPUNC04G14390, OPUNC04G14880, OPUNC04G15120, OPUNC04G15210, OPUNC04G16190, OPUNC04G16760, OPUNC04G16920, OPUNC04G16970, OPUNC04G17120, OPUNC04G17700, OPUNC04G18470, OPUNC04G18480, OPUNC04G19410, OPUNC04G19460, OPUNC04G19880, OPUNC04G20590, OPUNC04G21880, OPUNC04G22000, OPUNC04G22330, OPUNC04G22870, OPUNC04G22970,
OPUNC04G23240, OPUNC04G23270, OPUNC04G23280, OPUNC04G23410, OPUNC04G23550, OPUNC04G24950, OPUNC04G25350, OPUNC04G25500, OPUNC04G26940, OPUNC04G27400, OPUNC04G27790, OPUNC04G27980, OPUNC04G28340, OPUNC04G28520, OPUNC05G00210, OPUNC05G00240, OPUNC05G00270, OPUNC05G00560, OPUNC05G01080, OPUNC05G01850, OPUNC05G02080, OPUNC05G02380, OPUNC05G02790, OPUNC05G02950, OPUNC05G03490,
OPUNC05G03970, OPUNC05G04160, OPUNC05G04360, OPUNC05G04490, OPUNC05G04540, OPUNC05G05010, OPUNC05G05050, OPUNC05G05080, OPUNC05G05300, OPUNC05G05350, OPUNC05G05400, OPUNC05G06120, OPUNC05G06140, OPUNC05G06760, OPUNC05G06860, OPUNC05G07430, OPUNC05G07590, OPUNC05G08010, OPUNC05G08260, OPUNC05G08770, OPUNC05G08800, OPUNC05G09530, OPUNC05G09920, OPUNC05G09930, OPUNC05G09950,
OPUNC05G11580, OPUNC05G11620, OPUNC05G11960, OPUNC05G12170, OPUNC05G12280, OPUNC05G12630, OPUNC05G12820, OPUNC05G13060, OPUNC05G13430, OPUNC05G13750, OPUNC05G13870, OPUNC05G14210, OPUNC05G14340, OPUNC05G14860, OPUNC05G15330, OPUNC05G15450, OPUNC05G15790, OPUNC05G15960, OPUNC05G16060, OPUNC05G16380, OPUNC05G16720, OPUNC05G16910, OPUNC05G17010, OPUNC05G17110, OPUNC05G17420,
OPUNC05G17540, OPUNC05G17830, OPUNC05G17850, OPUNC05G18250, OPUNC05G18460, OPUNC05G18520, OPUNC05G18810, OPUNC05G19180, OPUNC05G20010, OPUNC05G20060, OPUNC05G20380, OPUNC05G20800, OPUNC05G21100, OPUNC05G21250, OPUNC05G21430, OPUNC05G22810, OPUNC05G23160, OPUNC05G23460, OPUNC05G23970, OPUNC05G24060, OPUNC05G24650, OPUNC05G25520, OPUNC05G25720, OPUNC06G00420, OPUNC06G00920,
OPUNC06G01020, OPUNC06G01070, OPUNC06G01280, OPUNC06G01720, OPUNC06G02940, OPUNC06G03090, OPUNC06G03960, OPUNC06G04000, OPUNC06G04350, OPUNC06G04420, OPUNC06G06230, OPUNC06G06900, OPUNC06G07050, OPUNC06G07510, OPUNC06G07890, OPUNC06G08060, OPUNC06G08340, OPUNC06G08580, OPUNC06G08620, OPUNC06G08670, OPUNC06G08700, OPUNC06G08860, OPUNC06G09070, OPUNC06G09260, OPUNC06G09430,
OPUNC06G09450, OPUNC06G09540, OPUNC06G09670, OPUNC06G10090, OPUNC06G10300, OPUNC06G11480, OPUNC06G11500, OPUNC06G11900, OPUNC06G12050, OPUNC06G12430, OPUNC06G12760, OPUNC06G13160, OPUNC06G14680, OPUNC06G14740, OPUNC06G14770, OPUNC06G14910, OPUNC06G15340, OPUNC06G16630, OPUNC06G16950, OPUNC06G17600, OPUNC06G17890, OPUNC06G18350, OPUNC06G18450, OPUNC06G18560, OPUNC06G18680,
OPUNC06G18720, OPUNC06G19000, OPUNC06G19090, OPUNC06G19170, OPUNC06G19490, OPUNC06G19990, OPUNC06G20260, OPUNC06G20730, OPUNC06G20860, OPUNC06G20900, OPUNC06G21540, OPUNC06G21590, OPUNC06G22380, OPUNC06G22400, OPUNC06G22520, OPUNC06G22530, OPUNC06G23020, OPUNC06G23580, OPUNC06G23660, OPUNC06G23680, OPUNC06G23720, OPUNC06G23780, OPUNC06G23810, OPUNC06G24480, OPUNC06G24690,
OPUNC06G25000, OPUNC06G25380, OPUNC06G25750, OPUNC07G00290, OPUNC07G00610, OPUNC07G01560, OPUNC07G01600, OPUNC07G02020, OPUNC07G02260, OPUNC07G02800, OPUNC07G03640, OPUNC07G03650, OPUNC07G03670, OPUNC07G03870, OPUNC07G04680, OPUNC07G05050, OPUNC07G05460, OPUNC07G05870, OPUNC07G05960, OPUNC07G06860, OPUNC07G07860, OPUNC07G08770, OPUNC07G09800, OPUNC07G09970, OPUNC07G10350,
OPUNC07G10370, OPUNC07G10460, OPUNC07G12070, OPUNC07G12080, OPUNC07G12180, OPUNC07G12420, OPUNC07G12550, OPUNC07G12810, OPUNC07G12820, OPUNC07G12840, OPUNC07G13110, OPUNC07G13680, OPUNC07G13930, OPUNC07G13970, OPUNC07G14590, OPUNC07G16120, OPUNC07G16570, OPUNC07G16940, OPUNC07G18270, OPUNC07G18760, OPUNC07G18990, OPUNC07G19080, OPUNC07G19500, OPUNC07G19600, OPUNC07G20030,
OPUNC07G20280, OPUNC07G20880, OPUNC07G21220, OPUNC07G21900, OPUNC07G21960, OPUNC07G22090, OPUNC07G22150, OPUNC07G22410, OPUNC07G22570, OPUNC07G22600, OPUNC07G23530, OPUNC07G23580, OPUNC07G23850, OPUNC07G25030, OPUNC08G00600, OPUNC08G01150, OPUNC08G01210, OPUNC08G01550, OPUNC08G01600, OPUNC08G01810, OPUNC08G02510, OPUNC08G02550, OPUNC08G02590, OPUNC08G02880, OPUNC08G02910,
OPUNC08G03850, OPUNC08G04080, OPUNC08G04090, OPUNC08G04640, OPUNC08G05100, OPUNC08G05200, OPUNC08G05470, OPUNC08G05830, OPUNC08G05860, OPUNC08G06130, OPUNC08G06200, OPUNC08G06370, OPUNC08G07080, OPUNC08G07280, OPUNC08G08650, OPUNC08G09780, OPUNC08G09950, OPUNC08G10540, OPUNC08G10740, OPUNC08G11710, OPUNC08G11780, OPUNC08G12030, OPUNC08G12200, OPUNC08G12260, OPUNC08G12390,
OPUNC08G12400, OPUNC08G12500, OPUNC08G12760, OPUNC08G14400, OPUNC08G14470, OPUNC08G15210, OPUNC08G15380, OPUNC08G15480, OPUNC08G15490, OPUNC08G15810, OPUNC08G17210, OPUNC08G17280, OPUNC08G17810, OPUNC08G17840, OPUNC08G17900, OPUNC08G18170, OPUNC08G19610, OPUNC08G19680, OPUNC08G20150, OPUNC08G20230, OPUNC08G20530, OPUNC08G20690, OPUNC08G20750, OPUNC08G20770, OPUNC08G20890,
OPUNC08G21510, OPUNC08G21540, OPUNC08G21860, OPUNC08G21970, OPUNC09G00370, OPUNC09G01340, OPUNC09G01380, OPUNC09G01540, OPUNC09G03250, OPUNC09G03540, OPUNC09G03850, OPUNC09G04210, OPUNC09G05180, OPUNC09G05290, OPUNC09G05720, OPUNC09G05860, OPUNC09G05870, OPUNC09G06030, OPUNC09G06300, OPUNC09G06340, OPUNC09G06550, OPUNC09G06870, OPUNC09G06880, OPUNC09G07250, OPUNC09G07940,
OPUNC09G08850, OPUNC09G09270, OPUNC09G09550, OPUNC09G09700, OPUNC09G09740, OPUNC09G09990, OPUNC09G10270, OPUNC09G10410, OPUNC09G10690, OPUNC09G10720, OPUNC09G10930, OPUNC09G11090, OPUNC09G12050, OPUNC09G12500, OPUNC09G13130, OPUNC09G13300, OPUNC09G13610, OPUNC09G13710, OPUNC09G13720, OPUNC09G13880, OPUNC09G14130, OPUNC09G14220, OPUNC09G14250, OPUNC09G14420, OPUNC09G15430,
OPUNC09G15640, OPUNC09G16410, OPUNC09G17110, OPUNC09G17150, OPUNC09G17160, OPUNC09G17280, OPUNC09G17460, OPUNC09G18000, OPUNC09G18270, OPUNC10G00940, OPUNC10G01280, OPUNC10G01410, OPUNC10G01420, OPUNC10G01700, OPUNC10G01840, OPUNC10G01970, OPUNC10G02330, OPUNC10G02490, OPUNC10G03020, OPUNC10G03320, OPUNC10G03670, OPUNC10G04500, OPUNC10G04810, OPUNC10G05380, OPUNC10G05630,
OPUNC10G05820, OPUNC10G05870, OPUNC10G06100, OPUNC10G06650, OPUNC10G06710, OPUNC10G07890, OPUNC10G08110, OPUNC10G08450, OPUNC10G09740, OPUNC10G09950, OPUNC10G10450, OPUNC10G10820, OPUNC10G10860, OPUNC10G10870, OPUNC10G10950, OPUNC10G10980, OPUNC10G11040, OPUNC10G12510, OPUNC10G13080, OPUNC10G13150, OPUNC10G13170, OPUNC10G13190, OPUNC10G13240, OPUNC10G13700, OPUNC10G14070,
OPUNC10G14190, OPUNC10G14670, OPUNC10G15160, OPUNC10G15560, OPUNC10G15840, OPUNC10G15950, OPUNC10G17060, OPUNC10G17380, OPUNC10G17990, OPUNC10G18190, OPUNC11G00020, OPUNC11G01580, OPUNC11G01620, OPUNC11G01860, OPUNC11G02930, OPUNC11G03090, OPUNC11G03110, OPUNC11G03390, OPUNC11G03510, OPUNC11G03820, OPUNC11G04230, OPUNC11G05380, OPUNC11G05590, OPUNC11G06140, OPUNC11G06160,
OPUNC11G06340, OPUNC11G06830, OPUNC11G07320, OPUNC11G08010, OPUNC11G08390, OPUNC11G08420, OPUNC11G08600, OPUNC11G08820, OPUNC11G09510, OPUNC11G10380, OPUNC11G10400, OPUNC11G10880, OPUNC11G11040, OPUNC11G11080, OPUNC11G11400, OPUNC11G12020, OPUNC11G12660, OPUNC11G12830, OPUNC11G13080, OPUNC11G13110, OPUNC11G13890, OPUNC11G13920, OPUNC11G13950, OPUNC11G14680, OPUNC11G14900,
OPUNC11G15870, OPUNC11G16350, OPUNC11G16380, OPUNC11G16600, OPUNC11G16630, OPUNC11G16650, OPUNC11G16730, OPUNC11G16820, OPUNC11G17890, OPUNC11G18000, OPUNC11G18340, OPUNC11G18610, OPUNC11G18640, OPUNC11G20090, OPUNC12G01010, OPUNC12G01030, OPUNC12G01290, OPUNC12G01360, OPUNC12G01920, OPUNC12G02420, OPUNC12G02620, OPUNC12G03070, OPUNC12G03680, OPUNC12G04100, OPUNC12G04580,
OPUNC12G04730, OPUNC12G05170, OPUNC12G05300, OPUNC12G05510, OPUNC12G05990, OPUNC12G06090, OPUNC12G06670, OPUNC12G06830, OPUNC12G07260, OPUNC12G07390, OPUNC12G07620, OPUNC12G08340, OPUNC12G08440, OPUNC12G08570, OPUNC12G08800, OPUNC12G09410, OPUNC12G09800, OPUNC12G10180, OPUNC12G11310, OPUNC12G12160, OPUNC12G12710, OPUNC12G12820, OPUNC12G13030, OPUNC12G14020, OPUNC12G14030,
OPUNC12G14640, OPUNC12G15060, OPUNC12G15420, OPUNC12G15700, OPUNC12G16030, OPUNC12G16190, OPUNC12G16360, OPUNC12G16500, OPUNC12G16960, OPUNC12G17150, OZS, PFP-ALPHA

Regulon: OPUNC10G14260 targets
